A KEGG organism pathway
Organism: Spiroplasma taiwanense (Prokaryotes > Bacteria > Mycoplasmatota > Spiroplasma)
The steps and any description are KEGG's general ones. This genome's genes are matched to them by orthology.

Reaction sequence 1 (genes listed for only part of it)
1) GTP => Formamidopyrimidine nucleoside triphosphate. GTP + H2O <=> Formamidopyrimidine nucleoside triphosphate (R00428, EC 3.5.4.16). Catalysed by GTP cyclohydrolase I: STAIW_v1c08180.
2) Formamidopyrimidine nucleoside triphosphate => 2,5-Diaminopyrimidine nucleoside triphosphate. Formamidopyrimidine nucleoside triphosphate + H2O <=> 2,5-Diaminopyrimidine nucleoside triphosphate + Formate (R05046, EC 3.5.4.16). Catalysed by GTP cyclohydrolase I: STAIW_v1c08180.
3) 2,5-Diaminopyrimidine nucleoside triphosphate <=> 2,5-Diamino-6-(5'-triphosphoryl-3',4'-trihydroxy-2'-oxopentyl)-amino-4-oxopyrimidine (R05048, EC 3.5.4.16). Catalysed by GTP cyclohydrolase I: STAIW_v1c08180.
4) 2,5-Diamino-6-(5'-triphosphoryl-3',4'-trihydroxy-2'-oxopentyl)-amino-4-oxopyrimidine => 7,8-Dihydroneopterin 3'-triphosphate. 7,8-Dihydroneopterin 3'-triphosphate + H2O <=> 2,5-Diamino-6-(5'-triphosphoryl-3',4'-trihydroxy-2'-oxopentyl)-amino-4-oxopyrimidine (R04639, EC 3.5.4.16). Catalysed by GTP cyclohydrolase I: STAIW_v1c08180.
5) 7,8-Dihydroneopterin 3'-triphosphate => Dihydroneopterin phosphate. Reaction R04638. No gene is listed for this step.
6) Dihydroneopterin phosphate => 7,8-Dihydroneopterin. Reaction R04621. No gene is listed for this step.
7) 7,8-Dihydroneopterin => 6-(Hydroxymethyl)-7,8-dihydropterin. Reaction R03504. No gene is listed for this step.
8) 6-(Hydroxymethyl)-7,8-dihydropterin => 6-Hydroxymethyl-7,8-dihydropterin diphosphate. Reaction R03503. No gene is listed for this step.
9) From the product of step 7: 6-(Hydroxymethyl)-7,8-dihydropterin => Dihydropteroate. Reaction R03066. No gene is listed for this step.
10) From the product of step 8: 6-Hydroxymethyl-7,8-dihydropterin diphosphate => Dihydropteroate. Reaction R03067. No gene is listed for this step.
11) Dihydropteroate => Dihydrofolate. ATP + Dihydropteroate + L-Glutamate <=> ADP + Orthophosphate + Dihydrofolate (R02237, EC 6.3.2.12, 6.3.2.17). Catalysed by dihydrofolate synthase / folylpolyglutamate synthase: folC (STAIW_v1c00660).
12) Dihydrofolate <=> Tetrahydrofolate. Tetrahydrofolate + NAD+ <=> Dihydrofolate + NADH + H+ (R00936, EC 1.5.1.3). Catalysed by dihydrofolate reductase: dfrA (STAIW_v1c08480). Alternatively: Tetrahydrofolate + NADP+ <=> Dihydrofolate + NADPH + H+ (R00939, EC 1.5.1.3). Catalysed by dihydrofolate reductase: dfrA.

Further reactions
  Dihydrofolate <=> Folate. Dihydrofolate + NAD+ <=> Folate + NADH + H+ (R02235, EC 1.5.1.3). Catalysed by dihydrofolate reductase: dfrA.
  Folate => Tetrahydrofolate. Tetrahydrofolate + 2 NAD+ <=> Folate + 2 NADH + 2 H+ (R00937, EC 1.5.1.3). Catalysed by dihydrofolate reductase: dfrA.
  Tetrahydrofolate <=> THF-L-glutamate. ATP + Tetrahydrofolate + L-Glutamate <=> ADP + Orthophosphate + THF-L-glutamate (R00942, EC 6.3.2.17). Catalysed by dihydrofolate synthase / folylpolyglutamate synthase: folC.
  Folate => Tetrahydrofolate. Tetrahydrofolate + 2 NADP+ <=> Folate + 2 NADPH + 2 H+ (R00940, EC 1.5.1.3). Catalysed by dihydrofolate reductase: dfrA.
  Dihydrofolate <=> Folate. Dihydrofolate + NADP+ <=> Folate + NADPH + H+ (R02236, EC 1.5.1.3). Catalysed by dihydrofolate reductase: dfrA.
  7,8-Dihydrobiopterin => Tetrahydrobiopterin. Tetrahydrobiopterin + NADP+ <=> 7,8-Dihydrobiopterin + NADPH + H+ (R11765, EC 1.5.1.3). Catalysed by dihydrofolate reductase: dfrA.
  THF-polyglutamate <=> THF-polyglutamate. ATP + THF-polyglutamate(n) + L-Glutamate <=> ADP + Orthophosphate + THF-polyglutamate(n+1) (R04241, EC 6.3.2.17). Catalysed by dihydrofolate synthase / folylpolyglutamate synthase: folC.

This pathway is Folate biosynthesis - Spiroplasma taiwanense.
KEGG pathway stai00790
Class: Metabolism > Metabolism of cofactors and vitamins
